Protein homeostasis > ubiquitin-proteasome system > ubiquitin-fold protein conjugation > ubiquitin conjugation (ubiquitylation) > ubiquitin-ligase E3 activities > RBR-type E3 ligase activities > E3 ubiquitin ligase (RBR-Ariadne)
Zea mays, MapMan bin assignment (MapMan store resource 537)

Identifier: 19.2.2.1.4.4.1
Parent bin: Protein homeostasis > ubiquitin-proteasome system > ubiquitin-fold protein conjugation > ubiquitin conjugation (ubiquitylation) > ubiquitin-ligase E3 activities > RBR-type E3 ligase activities

Genes assigned to this bin (11):
- LOC100273409 (uncharacterized LOC100273409)
- LOC100279995 (putative RING zinc finger domain superfamily protein)
- LOC100383448 (putative RING zinc finger domain superfamily protein)
- LOC103633066 (probable E3 ubiquitin-protein ligase ARI2)
- LOC103639406 (probable E3 ubiquitin-protein ligase ARI2)
- LOC103645186 (probable E3 ubiquitin-protein ligase ARI8)
- LOC103648198 (uncharacterized LOC103648198)
- LOC103654420 (probable E3 ubiquitin-protein ligase ARI8)
- Zm00001d020031
- Zm00001d046141
- Zm00001d048683
